Glycerophospholipid metabolism in Streptomyces griseoruber

Class: Membrane lipid metabolism. Proteins placed by automatic annotation (unreviewed entries).

Member: glycerol-3-phosphate dehydrogenase [NAD(P)(+)] (EC 1.1.1.94); glycerol-3-phosphate dehydrogenase (NAD(+)) (EC 1.1.1.8). Genes: gpsA (AQJ64_28125, A0A124I272)
  sn-glycerol 3-phosphate + NAD(+) = dihydroxyacetone phosphate + NADH + H(+) [RHEA:11092]
  sn-glycerol 3-phosphate + NADP(+) = dihydroxyacetone phosphate + NADPH + H(+) [RHEA:11096]
